Pathway: Nitrogen metabolism - Thermococcus siculi
KEGG pathway tsl00910
Organism: Thermococcus siculi (Prokaryotes > Archaea > Methanobacteriota > Thermococcus)
Genes are placed on KEGG's reference pathway by orthology. The organism may not use every step.
Class: Metabolism > Energy metabolism

Reactions
  Carbamoyl phosphate => Carbamate. ATP + Carbamate <=> ADP + Carbamoyl phosphate (R01395, EC 2.7.2.2). Catalysed by carbamate kinase: A3L11_01765.
  Ammonia => L-Glutamine. ATP + L-Glutamate + Ammonia <=> ADP + Orthophosphate + L-Glutamine (R00253, EC 6.3.1.2). Catalysed by glutamine synthetase: A3L11_03240.
  L-Glutamate <=> Ammonia. L-Glutamate + NAD+ + H2O <=> 2-Oxoglutarate + Ammonia + NADH + H+ (R00243, EC 1.4.1.3). Catalysed by glutamate dehydrogenase (NAD(P)+): A3L11_05285.
  L-Glutamate <=> Ammonia. L-Glutamate + NADP+ + H2O <=> 2-Oxoglutarate + Ammonia + NADPH + H+ (R00248, EC 1.4.1.13, 1.4.1.3). Catalysed by glutamate dehydrogenase (NAD(P)+): A3L11_05285; glutamate synthase (NADPH) small chain: A3L11_00465, A3L11_00930, A3L11_01575.
  L-Glutamine => L-Glutamate. 2 L-Glutamate + NADP+ <=> L-Glutamine + 2-Oxoglutarate + NADPH + H+ (R00114, EC 1.4.1.13). Catalysed by glutamate synthase (NADPH) small chain: A3L11_00465, A3L11_00930, A3L11_01575.
  CO2 => HCO3-. HCO3- + H+ <=> CO2 + H2O (R10092, EC 4.2.1.1). Catalysed by carbonic anhydrase: A3L11_06490.
